RNA processing > pre-mRNA splicing > spliceosome-associated non-snRNP MOS4-associated complex (MAC) > associated components > component ISY1/MAC8
Marchantia polymorpha, MapMan bin assignment (PLAZA 5.0)

Identifier: 16.2.5.2.4
Parent bin: RNA processing > pre-mRNA splicing > spliceosome-associated non-snRNP MOS4-associated complex (MAC) > associated components

Genes assigned to this bin (1):
- Mapoly0026s0083
